Lipoprotein biosynthesis (N-acyl transfer) in Brachybacterium phenoliresistens

Class: Protein modification. Proteins placed by automatic annotation (unreviewed entries).

Member: apolipoprotein N-acyltransferase (EC 2.3.1.269). Genes: lnt (BF93_06720, Z9JXH4)
  N-terminal S-1,2-diacyl-sn-glyceryl-L-cysteinyl-[lipoprotein] + a glycerophospholipid = N-acyl-S-1,2-diacyl-sn-glyceryl-L-cysteinyl-[lipoprotein] + a 2-acyl-sn-glycero-3-phospholipid + H(+) [RHEA:48228]
